Histidine metabolism - Planococcus halotolerans
KEGG pathway play00340
Organism: Planococcus halotolerans (Prokaryotes > Bacteria > Bacilli > Planococcus)
Derived from the reference map by orthology, which does not show that the pathway is active here.
Only part of this genome's gene assignments is listed here.
Class: Metabolism > Amino acid metabolism

[Histidine biosynthesis, PRPP => histidine (module M00026, complete in this genome)]
1. 5-Phospho-alpha-D-ribose 1-diphosphate <=> 1-(5-Phospho-D-ribosyl)-ATP. 1-(5-Phospho-D-ribosyl)-ATP + Diphosphate <=> ATP + 5-Phospho-alpha-D-ribose 1-diphosphate (R01071, EC 2.4.2.17). Catalysed by ATP phosphoribosyltransferase: DNR44_015180; ATP phosphoribosyltransferase regulatory subunit: DNR44_015185.
2. 1-(5-Phospho-D-ribosyl)-ATP => Phosphoribosyl-AMP. 1-(5-Phospho-D-ribosyl)-ATP + H2O <=> Phosphoribosyl-AMP + Diphosphate (R04035, EC 3.6.1.31). Catalysed by phosphoribosyl-AMP cyclohydrolase / phosphoribosyl-ATP pyrophosphohydrolase: DNR44_015150.
3. Phosphoribosyl-AMP => 5-(5-Phospho-D-ribosylaminoformimino)-1-(5-phosphoribosyl)-imidazole-4-carboxamide. Phosphoribosyl-AMP + H2O <=> 5-(5-Phospho-D-ribosylaminoformimino)-1-(5-phosphoribosyl)-imidazole-4-carboxamide (R04037, EC 3.5.4.19). Catalysed by phosphoribosyl-AMP cyclohydrolase / phosphoribosyl-ATP pyrophosphohydrolase: DNR44_015150.
4. 5-(5-Phospho-D-ribosylaminoformimino)-1-(5-phosphoribosyl)-imidazole-4-carboxamide <=> N-(5'-Phospho-D-1'-ribulosylformimino)-5-amino-1-(5''-phospho-D-ribosyl)-4-imidazolecarboxamide (R04640, EC 5.3.1.16). Catalysed by phosphoribosylformimino-5-aminoimidazole carboxamide ribotide isomerase: hisA (DNR44_015160).
5. N-(5'-Phospho-D-1'-ribulosylformimino)-5-amino-1-(5''-phospho-D-ribosyl)-4-imidazolecarboxamide => D-erythro-1-(Imidazol-4-yl)glycerol 3-phosphate. N-(5'-Phospho-D-1'-ribulosylformimino)-5-amino-1-(5''-phospho-D-ribosyl)-4-imidazolecarboxamide + L-Glutamine <=> D-erythro-1-(Imidazol-4-yl)glycerol 3-phosphate + 1-(5'-Phosphoribosyl)-5-amino-4-imidazolecarboxamide + L-Glutamate (R04558, EC 4.3.2.10). Catalysed by imidazole glycerol-phosphate synthase subunit HisF: hisF (DNR44_015155); imidazole glycerol-phosphate synthase subunit HisH: hisH (DNR44_015165).
6. D-erythro-1-(Imidazol-4-yl)glycerol 3-phosphate => 3-(Imidazol-4-yl)-2-oxopropyl phosphate. D-erythro-1-(Imidazol-4-yl)glycerol 3-phosphate <=> 3-(Imidazol-4-yl)-2-oxopropyl phosphate + H2O (R03457, EC 4.2.1.19). Catalysed by imidazoleglycerol-phosphate dehydratase: hisB (DNR44_015170).
7. 3-(Imidazol-4-yl)-2-oxopropyl phosphate <=> L-Histidinol phosphate. L-Histidinol phosphate + 2-Oxoglutarate <=> 3-(Imidazol-4-yl)-2-oxopropyl phosphate + L-Glutamate (R03243, EC 2.6.1.9). Catalysed by histidinol-phosphate aminotransferase: DNR44_002090.
8. L-Histidinol phosphate => L-Histidinol. L-Histidinol phosphate + H2O <=> L-Histidinol + Orthophosphate (R03013, EC 3.1.3.15). Catalysed by histidinol-phosphatase (PHP family): hisJ (DNR44_014235).
9. L-Histidinol => L-Histidinal. L-Histidinol + NAD+ <=> L-Histidinal + NADH + H+ (R03012, EC 1.1.1.23). Catalysed by histidinol dehydrogenase: hisD (DNR44_015175).
10. L-Histidinal => L-Histidine. L-Histidinal + H2O + NAD+ <=> L-Histidine + NADH + H+ (R01163, EC 1.1.1.23). Catalysed by histidinol dehydrogenase: hisD.

[Histidine degradation, histidine => N-formiminoglutamate => glutamate (module M00045, complete in this genome)]
1. L-Histidine => Urocanate. L-Histidine <=> Urocanate + Ammonia (R01168, EC 4.3.1.3). Catalysed by histidine ammonia-lyase: hutH (DNR44_006545).
2. Urocanate => 4-Imidazolone-5-propanoate. 4-Imidazolone-5-propanoate <=> Urocanate + H2O (R02914, EC 4.2.1.49). Catalysed by urocanate hydratase: hutU (DNR44_006525).
3. 4-Imidazolone-5-propanoate => N-Formimino-L-glutamate. 4-Imidazolone-5-propanoate + H2O <=> N-Formimino-L-glutamate (R02288, EC 3.5.2.7). Catalysed by imidazolonepropionase: DNR44_006530.
4. N-Formimino-L-glutamate => N-Formyl-L-glutamate. Reaction R02286.
5. N-Formyl-L-glutamate => L-Glutamate. Reaction R00525.
- Alternative to steps 4-5: N-Formimino-L-glutamate => L-Glutamate. N-Formimino-L-glutamate + H2O <=> L-Glutamate + Formamide (R02285, EC 3.5.3.8). Catalysed by formiminoglutamase: DNR44_006535.

[Further reactions]
- Imidazole-4-acetaldehyde => Imidazole-4-acetate. Imidazole-4-acetaldehyde + NAD+ + H2O <=> Imidazole-4-acetate + NADH + H+ (R04065, EC 1.2.1.3). Catalysed by aldehyde dehydrogenase (NAD+): DNR44_009275.

[Modules complete in this genome]
- Histidine biosynthesis, PRPP => histidine (M00026)
- Histidine degradation, histidine => N-formiminoglutamate => glutamate (M00045)
